# Arid1a
Organism: Rattus norvegicus (translated from human by orthology)
Identifier: A0A8I6AJE2

Regulation collected from pathway and interaction resources:
Cdk2 acts on Arid1a [ACSN, HPRD, NetworKIN, PhosphoSite, iPTMnet, phosphoELM; PMID 11420722, 12006580, 9315635, 17570479]
A6J4J4 acts on Arid1a [SPIKE; PMID 17525332]
Atr acts on Arid1a [SPIKE; PMID 17478428]
A0A0G2JSI8 regulates transcription of Arid1a [HTRIdb; PMID 20610535]
E2f4 regulates transcription of Arid1a [PAZAR, ReMap, DoRothEA confidence B; PMID 21247883]
Foxp3 regulates transcription of Arid1a [HTRIdb; PMID 20554955]
Gata2 (Endothelial transcription factor GATA-2) regulates transcription of Arid1a [HOCOMOCO, PAZAR, DoRothEA confidence C; PMID 21808000]
Binding partners, no direction known: A0A8I6AHZ9 [HINT, IntAct; PMID 34591612, 35271311, 30021884]; A6JNT8 [HINT, HPRD, IntAct, Lit-BM-17, SPIKE; PMID 11780067, 11988099, 12200431, 12368262, 15985610, 22140357, 23540691, 23698369, 31759698, 32001526, 34591612, 35271311, 14559996, 15170388, 16287714, 18086889, 20460684, 8895581, 9584200, 9845365, 17145710]; Hic1 [Lit-BM-17, SPIKE; PMID 19486893]; Smarca2 [BioGRID, HINT, IntAct, SPIKE; PMID 11318604, 12200431, 34591612, 35271311, 17145710]; Smarcd1 [HINT, SPIKE; PMID 11780067, 32001526, 33961781, 34591612, 35271311, 17145710]; Smarce1 [HINT, SPIKE; PMID 11780067, 32001526, 33961781, 34591612, 35271311, 17145710]